# Arginine biosynthesis - Sulfuricurvum kujiense
KEGG pathway sku00220
Organism: Sulfuricurvum kujiense (Prokaryotes > Bacteria > Campylobacterota > Sulfuricurvum)
Projected from a reference pathway through KEGG orthologs, so not all of it need apply to this organism.
Only part of this genome's gene assignments is listed here.
Class: Metabolism > Amino acid metabolism

Ornithine biosynthesis, glutamate => ornithine (module M00028, complete in this genome):
(1) L-Glutamate => N-Acetyl-L-glutamate. Acetyl-CoA + L-Glutamate <=> CoA + N-Acetyl-L-glutamate (R00259, EC 2.3.1.1). Catalysed by amino-acid N-acetyltransferase: Sulku_1426; glutamate N-acetyltransferase / amino-acid N-acetyltransferase: N-acetylglutamate (Sulku_0373).
(2) N-Acetyl-L-glutamate => N-Acetyl-L-glutamate 5-phosphate. ATP + N-Acetyl-L-glutamate <=> ADP + N-Acetyl-L-glutamate 5-phosphate (R02649, EC 2.7.2.8). Catalysed by acetylglutamate kinase: Sulku_1577.
(3) N-Acetyl-L-glutamate 5-phosphate => N-Acetyl-L-glutamate 5-semialdehyde. N-Acetyl-L-glutamate 5-semialdehyde + Orthophosphate + NADP+ <=> N-Acetyl-L-glutamate 5-phosphate + NADPH + H+ (R03443, EC 1.2.1.38). Catalysed by N-acetyl-gamma-glutamyl-phosphate reductase: Sulku_0563.
(4) N-Acetyl-L-glutamate 5-semialdehyde => N-Acetylornithine. N-Acetylornithine + 2-Oxoglutarate <=> N-Acetyl-L-glutamate 5-semialdehyde + L-Glutamate (R02283, EC 2.6.1.11). Catalysed by acetylornithine/N-succinyldiaminopimelate aminotransferase: Sulku_1605, Sulku_2754.
(5) N-Acetylornithine <=> L-Ornithine. N-Acetylornithine + L-Glutamate <=> L-Ornithine + N-Acetyl-L-glutamate (R02282, EC 2.3.1.35). Catalysed by glutamate N-acetyltransferase / amino-acid N-acetyltransferase: N-acetylglutamate.

Arginine biosynthesis, ornithine => arginine (module M00844, complete in this genome):
(1) Carbamoyl phosphate + L-Ornithine => L-Citrulline. Carbamoyl phosphate + L-Ornithine <=> Orthophosphate + L-Citrulline (R01398, EC 2.1.3.3). Catalysed by ornithine carbamoyltransferase: Sulku_2168.
(2) L-Citrulline + L-Aspartate => N-(L-Arginino)succinate. ATP + L-Citrulline + L-Aspartate <=> AMP + Diphosphate + N-(L-Arginino)succinate (R01954, EC 6.3.4.5). Catalysed by argininosuccinate synthase: Sulku_0731.
(3) N-(L-Arginino)succinate => L-Arginine + Fumarate. N-(L-Arginino)succinate <=> Fumarate + L-Arginine (R01086, EC 4.3.2.1). Catalysed by argininosuccinate lyase: Sulku_0876.

Ornithine-ammonia cycle (module M00978, partly present):
(1) Ammonia => L-Glutamine. ATP + L-Glutamate + Ammonia <=> ADP + Orthophosphate + L-Glutamine (R00253, EC 6.3.1.2). Catalysed by glutamine synthetase: Sulku_2191.
(2) L-Glutamine => Carbamoyl phosphate. 2 ATP + L-Glutamine + HCO3- + H2O <=> 2 ADP + Orthophosphate + L-Glutamate + Carbamoyl phosphate (R00575, EC 6.3.5.5). Catalysed by carbamoyl-phosphate synthase large subunit: Sulku_1845; carbamoyl-phosphate synthase small subunit: Sulku_2351.
(3) Carbamoyl phosphate => L-Citrulline. Reaction R01398 (Sulku_2168), as in step 1 of module M00844.
(4) L-Citrulline => N-(L-Arginino)succinate. Reaction R01954 (Sulku_0731), as in step 2 of module M00844.
(5) N-(L-Arginino)succinate => L-Arginine. Reaction R01086 (Sulku_0876), as in step 3 of module M00844.
(6) L-Arginine => CO2 + Ammonia. Reaction R13308.

Further reactions:
L-Glutamate <=> Ammonia. L-Glutamate + NADP+ + H2O <=> 2-Oxoglutarate + Ammonia + NADPH + H+ (R00248, EC 1.4.1.4). Catalysed by glutamate dehydrogenase (NADP+): Sulku_1393.
L-Glutamine => Ammonia. L-Glutamine + H2O <=> L-Glutamate + Ammonia (R00256, EC 3.5.1.2, 6.3.5.5). Catalysed by carbamoyl-phosphate synthase large subunit: Sulku_1845; carbamoyl-phosphate synthase small subunit: Sulku_2351; phosphoribosylformylglycinamidine synthase subunit PurQ / glutaminase: Sulku_0388.
Urea <=> Urea-1-carboxylate. ATP + Urea + HCO3- <=> ADP + Orthophosphate + Urea-1-carboxylate (R00774, EC 6.3.4.6). Catalysed by urea/guanidine carboxylase: Sulku_0129.
Urea-1-carboxylate => CO2. Urea-1-carboxylate + H2O <=> 2 CO2 + 2 Ammonia (R00005, EC 3.5.1.54). Catalysed by allophanate hydrolase: Sulku_0131.
2-Oxoglutarate => L-Glutamate. L-Aspartate + 2-Oxoglutarate <=> Oxaloacetate + L-Glutamate (R00355, EC 2.6.1.1). Catalysed by aspartate aminotransferase: Sulku_1483.

Modules complete in this genome:
Ornithine biosynthesis, glutamate => ornithine (M00028)
Arginine biosynthesis, ornithine => arginine (M00844)
